# Terpenoid backbone biosynthesis - Thermobifida alba
KEGG pathway talx00900
Organism: Thermobifida alba (Prokaryotes > Bacteria > Actinomycetota > Thermobifida)
Projected from a reference pathway through KEGG orthologs, so not all of it need apply to this organism.
Class: Metabolism > Metabolism of terpenoids and polyketides

Terpenoids, also known as isoprenoids, are a large class of natural products consisting of isoprene (C5) units. There are two biosynthetic pathways, the mevalonate pathway and the non-mevalonate pathway or the MEP/DOXP pathway, for the terpenoid building blocks: isopentenyl diphosphate (IPP) and dimethylallyl diphosphate (DMAPP). The action of prenyltransferases then generates higher-order building blocks: geranyl diphosphate (GPP), farsenyl diphosphate (FPP), and geranylgeranyl diphosphate (GGPP), which are the precursors of monoterpenoids (C10), sesquiterpenoids (C15), and diterpenoids (C20), respectively. Condensation of these building blocks gives rise to the precursors of sterols (C30) and carotenoids (C40). The MEP/DOXP pathway is absent in higher animals and fungi, but in green plants the MEP/DOXP and mevalonate pathways co-exist in separate cellular compartments. The MEP/DOXP pathway, operating in the plastids, is responsible for the formation of essential oil monoterpenes and linalyl acetate, some sesquiterpenes, diterpenes, and carotenoids and phytol. The mevalonate pathway, operating in the cytosol, gives rise to triterpenes, sterols, and most sesquiterpenes.

C10-C20 isoprenoid biosynthesis, bacteria (module M00364, complete in this genome)
1. Dimethylallyl diphosphate + Isopentenyl diphosphate => Geranyl diphosphate. Dimethylallyl diphosphate + Isopentenyl diphosphate <=> Diphosphate + Geranyl diphosphate (R01658, EC 2.5.1.1). Catalysed by geranylgeranyl diphosphate synthase, type I: FOF52_02010, FOF52_14735.
2. Geranyl diphosphate + Isopentenyl diphosphate => trans,trans-Farnesyl diphosphate. Geranyl diphosphate + Isopentenyl diphosphate <=> Diphosphate + trans,trans-Farnesyl diphosphate (R02003, EC 2.5.1.10). Catalysed by geranylgeranyl diphosphate synthase, type I: FOF52_02010, FOF52_14735.
3. trans,trans-Farnesyl diphosphate + Isopentenyl diphosphate => Geranylgeranyl diphosphate. trans,trans-Farnesyl diphosphate + Isopentenyl diphosphate <=> Diphosphate + Geranylgeranyl diphosphate (R02061, EC 2.5.1.29). Catalysed by geranylgeranyl diphosphate synthase, type I: FOF52_02010, FOF52_14735.

C5 isoprenoid biosynthesis, non-mevalonate pathway (module M00096, partly present)
1. D-Glyceraldehyde 3-phosphate + Pyruvate <=> 1-Deoxy-D-xylulose 5-phosphate. Pyruvate + D-Glyceraldehyde 3-phosphate <=> 1-Deoxy-D-xylulose 5-phosphate + CO2 (R05636, EC 2.2.1.7). Catalysed by 1-deoxy-D-xylulose-5-phosphate synthase: FOF52_09235, FOF52_14730.
2. 1-Deoxy-D-xylulose 5-phosphate => 2-C-Methyl-D-erythritol 4-phosphate. 2-C-Methyl-D-erythritol 4-phosphate + NADP+ <=> 1-Deoxy-D-xylulose 5-phosphate + NADPH + H+ (R05688, EC 1.1.1.267). Catalysed by 1-deoxy-D-xylulose-5-phosphate reductoisomerase: FOF52_00260.
3. 2-C-Methyl-D-erythritol 4-phosphate => 4-(Cytidine 5'-diphospho)-2-C-methyl-D-erythritol. Reaction R05633. No gene is listed for this step.
4. 4-(Cytidine 5'-diphospho)-2-C-methyl-D-erythritol => 2-Phospho-4-(cytidine 5'-diphospho)-2-C-methyl-D-erythritol. 4-(Cytidine 5'-diphospho)-2-C-methyl-D-erythritol + ATP <=> 2-Phospho-4-(cytidine 5'-diphospho)-2-C-methyl-D-erythritol + ADP (R05634, EC 2.7.1.148). Catalysed by 4-diphosphocytidyl-2-C-methyl-D-erythritol kinase: FOF52_19785.
5. 2-Phospho-4-(cytidine 5'-diphospho)-2-C-methyl-D-erythritol => 2-C-Methyl-D-erythritol 2,4-cyclodiphosphate. 2-Phospho-4-(cytidine 5'-diphospho)-2-C-methyl-D-erythritol <=> 2-C-Methyl-D-erythritol 2,4-cyclodiphosphate + CMP (R05637, EC 4.6.1.12). Catalysed by 2-C-methyl-D-erythritol 2,4-cyclodiphosphate synthase: FOF52_15735.
6. 2-C-Methyl-D-erythritol 2,4-cyclodiphosphate => 1-Hydroxy-2-methyl-2-butenyl 4-diphosphate. 2-C-Methyl-D-erythritol 2,4-cyclodiphosphate + 2 Reduced ferredoxin <=> 1-Hydroxy-2-methyl-2-butenyl 4-diphosphate + H2O + 2 Oxidized ferredoxin (R08689, EC 1.17.7.1). Catalysed by (E)-4-hydroxy-3-methylbut-2-enyl-diphosphate synthase: ispG (FOF52_00270), ispG (FOF52_14725). Alternatively: 1-Hydroxy-2-methyl-2-butenyl 4-diphosphate + H2O + Oxidized flavodoxin <=> 2-C-Methyl-D-erythritol 2,4-cyclodiphosphate + Reduced flavodoxin (R10859, EC 1.17.7.3). Catalysed by (E)-4-hydroxy-3-methylbut-2-enyl-diphosphate synthase: ispG.
7. 1-Hydroxy-2-methyl-2-butenyl 4-diphosphate => Isopentenyl diphosphate. 1-Hydroxy-2-methyl-2-butenyl 4-diphosphate + 2 Reduced ferredoxin + 2 H+ <=> Isopentenyl diphosphate + 2 Oxidized ferredoxin + H2O (R05884, EC 1.17.7.4). Catalysed by 4-hydroxy-3-methylbut-2-en-1-yl diphosphate reductase: FOF52_20160, FOF52_14740.
8. Isopentenyl diphosphate <=> Dimethylallyl diphosphate (R01123, EC 5.3.3.2). Catalysed by isopentenyl-diphosphate Delta-isomerase: idi (FOF52_16735).

Further reactions
- Acetyl-CoA <=> Acetoacetyl-CoA. 2 Acetyl-CoA <=> CoA + Acetoacetyl-CoA (R00238, EC 2.3.1.9). Catalysed by acetyl-CoA C-acetyltransferase: FOF52_18845, FOF52_19955, FOF52_05405, FOF52_05655, FOF52_12175.
- Geranyl diphosphate + Isopentenyl diphosphate => 2-cis,6-trans-Farnesyl diphosphate. Geranyl diphosphate + Isopentenyl diphosphate <=> 2-cis,6-trans-Farnesyl diphosphate + Diphosphate (R08528, EC 2.5.1.68). Catalysed by short-chain Z-isoprenyl diphosphate synthase: FOF52_20070.
- 2-cis,6-trans-Farnesyl diphosphate => trans,polycis-Polyprenyl diphosphate. 2-cis,6-trans-Farnesyl diphosphate + n Isopentenyl diphosphate <=> n Diphosphate + trans,polycis-Polyprenyl diphosphate (R09731, EC 2.5.1.88). Catalysed by trans,polycis-polyprenyl diphosphate synthase: FOF52_00825.
- 1-Hydroxy-2-methyl-2-butenyl 4-diphosphate => Dimethylallyl diphosphate. Dimethylallyl diphosphate + 2 Oxidized ferredoxin + H2O <=> 1-Hydroxy-2-methyl-2-butenyl 4-diphosphate + 2 Reduced ferredoxin + 2 H+ (R08210, EC 1.17.7.4). Catalysed by 4-hydroxy-3-methylbut-2-en-1-yl diphosphate reductase: FOF52_20160, FOF52_14740.

Compounds on the reference map, across all species
Pyruvate; Acetyl-CoA; D-Glyceraldehyde 3-phosphate; Isopentenyl diphosphate; Dimethylallyl diphosphate; Acetoacetyl-CoA; Geranyl diphosphate; Geranylgeranyl diphosphate; (S)-3-Hydroxy-3-methylglutaryl-CoA; (R)-Mevalonate; trans,trans-Farnesyl diphosphate; (R)-5-Phosphomevalonate; (2E,6E)-Farnesol; (R)-5-Diphosphomevalonate; all-trans-Hexaprenyl diphosphate; cis-1,4-Polyisoprene; 2-trans,6-trans-Farnesal; all-trans-Nonaprenyl diphosphate; all-trans-Octaprenyl diphosphate; all-trans-Heptaprenyl diphosphate; Protein C-terminal S-farnesyl-L-cysteine; di-trans,poly-cis-Undecaprenyl diphosphate; Protein C-terminal S-farnesyl-L-cysteine methyl ester; Phytyl diphosphate; ditrans,polycis-Polyprenyl diphosphate; Polyprenol; 2-C-Methyl-D-erythritol 4-phosphate; 4-(Cytidine 5'-diphospho)-2-C-methyl-D-erythritol; 2-Phospho-4-(cytidine 5'-diphospho)-2-C-methyl-D-erythritol; 1-Deoxy-D-xylulose 5-phosphate; 2-C-Methyl-D-erythritol 2,4-cyclodiphosphate; 1-Hydroxy-2-methyl-2-butenyl 4-diphosphate; Isoprene; 2-cis,6-trans-Farnesyl diphosphate; all-trans-Decaprenyl diphosphate; trans,octacis-Decaprenyl diphosphate; Farnesylcysteine; 2-cis,6-cis-Farnesyl diphosphate; tritrans,heptacis-Undecaprenyl diphosphate; trans,polycis-Polyprenyl diphosphate; S-Farnesyl protein; trans,trans-Farnesyl phosphate; Isopentenyl phosphate; (R)-Mevalonate 3-phosphate; (R)-Mevalonate 3,5-bisphosphate; trans-Anhydromevalonate 5-phosphate

Modules complete in this genome
- C10-C20 isoprenoid biosynthesis, bacteria (M00364)
- C10-C20 isoprenoid biosynthesis, archaea (M00365)

Related pathways
- Glycolysis / Gluconeogenesis; Ubiquinone and other terpenoid-quinone biosynthesis; Cysteine and methionine metabolism; Carotenoid biosynthesis
